Multi-process regulation > UPR (Unfolded Protein Response) signalling > IRE1-bZIP60 pathway > regulatory mediator (SVB)
Lotus japonicus, MapMan bin assignment (PLAZA 5.0)

Identifier: 27.11.1.3
Parent bin: Multi-process regulation > UPR (Unfolded Protein Response) signalling > IRE1-bZIP60 pathway

Genes assigned to this bin (7):
Lj6g0017082, Lj6g0002033, Lj6g0021411, Lj6g0016780, Lj1g0023667, Lj4g0019455, Lj5g0013402
